Gut microbiome atlas model msp_0623: Nitrogen metabolism
Organism: Erysipelatoclostridium sp2 (metagenomic species pangenome msp_0623)
3 reactions.
The model file names no subsystems; reactions are grouped by the subsystem or pathway that their identifiers have in BiGG, VMH, KEGG or MetaCyc, so a group may be only a fragment of its pathway.

reaction | equation | compartment | EC | gene rule | PMID
Carbonic acid hydro-lyase | H+ + H2CO3 <=> H2O + CO2 | cytosol | 4.2.1.1 | - | -
ATP:carbamate phosphotransferase | ADP + Carbamoylphosphate => ATP + H+ + Carbamate | cytosol | 2.7.2.2 | - | -
ethylnitronate:oxygen 2-oxidoreductase (nitrite-forming) | O2 + FMNH2 + Ethylnitronate => H2O + FMN + Acetaldehyde + Nitrite | cytosol | 1.13.12.16 | - | -